Purine nucleoside salvage in Methylovorus glucosotrophus SIP3-4

Class: Purine metabolism. Proteins placed by automatic annotation (unreviewed entries).

Member: purine-nucleoside phosphorylase (EC 2.4.2.1). Genes: Msip34_1418 (C6XDN8)
  a purine D-ribonucleoside + phosphate = a purine nucleobase + alpha-D-ribose 1-phosphate [RHEA:19805]
